Pathway: Fatty acid degradation - Herminiimonas arsenicoxydans
KEGG pathway har00071
Organism: Herminiimonas arsenicoxydans (Prokaryotes > Bacteria > Betaproteobacteria > Herminiimonas)
Derived from the reference map by orthology, which does not show that the pathway is active here.
Class: Metabolism > Lipid metabolism

[beta-Oxidation (module M00087, partly present)]
1) Palmitoyl-CoA => trans-Hexadec-2-enoyl-CoA. Reaction R01279. No gene is listed for this step.
2) trans-Hexadec-2-enoyl-CoA <=> (S)-3-Hydroxyhexadecanoyl-CoA. (S)-3-Hydroxyhexadecanoyl-CoA <=> trans-Hexadec-2-enoyl-CoA + H2O (R04738, EC 4.2.1.17). Catalysed by enoyl-CoA hydratase: ech (HEAR0207).
3) (S)-3-Hydroxyhexadecanoyl-CoA <=> 3-Oxopalmitoyl-CoA. (S)-3-Hydroxyhexadecanoyl-CoA + NAD+ <=> 3-Oxopalmitoyl-CoA + NADH + H+ (R04737, EC 1.1.1.35). Catalysed by 3-hydroxyacyl-CoA dehydrogenase: HEAR2837.
4) 3-Oxopalmitoyl-CoA <=> Tetradecanoyl-CoA + Acetyl-CoA. Tetradecanoyl-CoA + Acetyl-CoA <=> CoA + 3-Oxopalmitoyl-CoA (R03991, EC 2.3.1.16). Catalysed by acetyl-CoA acyltransferase: fadA (HEAR2836).
5) Tetradecanoyl-CoA => trans-Tetradec-2-enoyl-CoA. Reaction R03990. No gene is listed for this step.
6) trans-Tetradec-2-enoyl-CoA <=> (S)-3-Hydroxytetradecanoyl-CoA. (S)-3-Hydroxytetradecanoyl-CoA <=> trans-Tetradec-2-enoyl-CoA + H2O (R04740, EC 4.2.1.17). Catalysed by enoyl-CoA hydratase: ech.
7) (S)-3-Hydroxytetradecanoyl-CoA <=> 3-Oxotetradecanoyl-CoA. (S)-3-Hydroxytetradecanoyl-CoA + NAD+ <=> 3-Oxotetradecanoyl-CoA + NADH (R04739, EC 1.1.1.35). Catalysed by 3-hydroxyacyl-CoA dehydrogenase: HEAR2837.
8) 3-Oxotetradecanoyl-CoA <=> Lauroyl-CoA + Acetyl-CoA. Lauroyl-CoA + Acetyl-CoA <=> CoA + 3-Oxotetradecanoyl-CoA (R03858, EC 2.3.1.16). Catalysed by acetyl-CoA acyltransferase: fadA.
9) Lauroyl-CoA => 2-trans-Dodecenoyl-CoA. Reaction R03857. No gene is listed for this step.
10) 2-trans-Dodecenoyl-CoA <=> (S)-3-Hydroxydodecanoyl-CoA. (S)-3-Hydroxydodecanoyl-CoA <=> 2-trans-Dodecenoyl-CoA + H2O (R04170, EC 4.2.1.17). Catalysed by enoyl-CoA hydratase: ech.
11) (S)-3-Hydroxydodecanoyl-CoA <=> 3-Oxododecanoyl-CoA. (S)-3-Hydroxydodecanoyl-CoA + NAD+ <=> 3-Oxododecanoyl-CoA + NADH + H+ (R04741, EC 1.1.1.35). Catalysed by 3-hydroxyacyl-CoA dehydrogenase: HEAR2837.
12) 3-Oxododecanoyl-CoA <=> Decanoyl-CoA + Acetyl-CoA. Decanoyl-CoA + Acetyl-CoA <=> CoA + 3-Oxododecanoyl-CoA (R04742, EC 2.3.1.16). Catalysed by acetyl-CoA acyltransferase: fadA.
13) Decanoyl-CoA => trans-Dec-2-enoyl-CoA. Reaction R04754. No gene is listed for this step.
14) trans-Dec-2-enoyl-CoA <=> (S)-Hydroxydecanoyl-CoA. (S)-Hydroxydecanoyl-CoA <=> trans-Dec-2-enoyl-CoA + H2O (R04744, EC 4.2.1.17). Catalysed by enoyl-CoA hydratase: ech.
15) (S)-Hydroxydecanoyl-CoA <=> 3-Oxodecanoyl-CoA. (S)-Hydroxydecanoyl-CoA + NAD+ <=> 3-Oxodecanoyl-CoA + NADH + H+ (R04743, EC 1.1.1.35). Catalysed by 3-hydroxyacyl-CoA dehydrogenase: HEAR2837.
16) 3-Oxodecanoyl-CoA <=> Octanoyl-CoA + Acetyl-CoA. Octanoyl-CoA + Acetyl-CoA <=> CoA + 3-Oxodecanoyl-CoA (R03778, EC 2.3.1.16). Catalysed by acetyl-CoA acyltransferase: fadA.
17) Octanoyl-CoA => trans-Oct-2-enoyl-CoA. Reaction R03777. No gene is listed for this step.
18) trans-Oct-2-enoyl-CoA <=> (S)-3-Hydroxyoctanoyl-CoA. (S)-3-Hydroxyoctanoyl-CoA <=> trans-Oct-2-enoyl-CoA + H2O (R04746, EC 4.2.1.17). Catalysed by enoyl-CoA hydratase: ech.
19) (S)-3-Hydroxyoctanoyl-CoA <=> 3-Oxooctanoyl-CoA. (S)-3-Hydroxyoctanoyl-CoA + NAD+ <=> 3-Oxooctanoyl-CoA + NADH + H+ (R04745, EC 1.1.1.35). Catalysed by 3-hydroxyacyl-CoA dehydrogenase: HEAR2837.
20) 3-Oxooctanoyl-CoA <=> Hexanoyl-CoA + Acetyl-CoA. Hexanoyl-CoA + Acetyl-CoA <=> CoA + 3-Oxooctanoyl-CoA (R04747, EC 2.3.1.16). Catalysed by acetyl-CoA acyltransferase: fadA.
21) Hexanoyl-CoA => trans-Hex-2-enoyl-CoA. Reaction R04751. No gene is listed for this step.
22) trans-Hex-2-enoyl-CoA <=> (S)-Hydroxyhexanoyl-CoA. (S)-Hydroxyhexanoyl-CoA <=> trans-Hex-2-enoyl-CoA + H2O (R04749, EC 4.2.1.17). Catalysed by enoyl-CoA hydratase: ech.
23) (S)-Hydroxyhexanoyl-CoA <=> 3-Oxohexanoyl-CoA. (S)-Hydroxyhexanoyl-CoA + NAD+ <=> 3-Oxohexanoyl-CoA + NADH + H+ (R04748, EC 1.1.1.35). Catalysed by 3-hydroxyacyl-CoA dehydrogenase: HEAR2837.
24) 3-Oxohexanoyl-CoA <=> Butanoyl-CoA + Acetyl-CoA. Acetyl-CoA + Butanoyl-CoA <=> CoA + 3-Oxohexanoyl-CoA (R01177, EC 2.3.1.16, 2.3.1.9). Catalysed by acetyl-CoA C-acetyltransferase: phbA (HEAR0577); acetyl-CoA acyltransferase: fadA.
25) Butanoyl-CoA => Crotonoyl-CoA. Reaction R01175. No gene is listed for this step.
26) Crotonoyl-CoA <=> (S)-3-Hydroxybutanoyl-CoA. (S)-3-Hydroxybutanoyl-CoA <=> Crotonoyl-CoA + H2O (R03026, EC 4.2.1.17). Catalysed by enoyl-CoA hydratase: ech.
27) (S)-3-Hydroxybutanoyl-CoA <=> Acetoacetyl-CoA. (S)-3-Hydroxybutanoyl-CoA + NAD+ <=> Acetoacetyl-CoA + NADH + H+ (R01975, EC 1.1.1.35). Catalysed by 3-hydroxyacyl-CoA dehydrogenase: HEAR2837.
28) Acetoacetyl-CoA <=> Acetyl-CoA. 2 Acetyl-CoA <=> CoA + Acetoacetyl-CoA (R00238, EC 2.3.1.16, 2.3.1.9). Catalysed by acetyl-CoA C-acetyltransferase: phbA; acetyl-CoA acyltransferase: fadA.

[Further reactions]
* Hexadecanoic acid <=> Palmitoyl-CoA. ATP + Hexadecanoic acid + CoA <=> AMP + Palmitoyl-CoA + Diphosphate (R01280, EC 6.2.1.3). Catalysed by long-chain-fatty-acid---CoA ligase: fadD (HEAR0221).
* Primary alcohol <=> Aldehyde. Primary alcohol + NAD+ <=> Aldehyde + NADH + H+ (R00623, EC 1.1.1.1). Catalysed by S-(hydroxymethyl)glutathione dehydrogenase / alcohol dehydrogenase: HEAR1070, HEAR2039; alcohol dehydrogenase, propanol-preferring: HEAR2367.
* Oxidized rubredoxin => Reduced rubredoxin. 2 Reduced rubredoxin + NAD+ + H+ <=> 2 Oxidized rubredoxin + NADH (R02000, EC 1.18.1.1). Catalysed by rubredoxin---NAD+ reductase: HEAR0644.

[Compounds on the reference map, across all species]
CoA; Acetyl-CoA; Aldehyde; Butanoyl-CoA; Palmitoyl-CoA; Fatty acid; Primary alcohol; Acyl-carrier protein; Hexadecanoic acid; Acetoacetyl-CoA; Reduced rubredoxin; Oxidized rubredoxin; Glutarate; Hexadecanal; Glutaryl-CoA; Long-chain fatty acid; 1-Hexadecanol; Crotonoyl-CoA; (S)-3-Hydroxybutanoyl-CoA; Alkane; Lauroyl-CoA; Octanoyl-CoA; Tetradecanoyl-CoA; L-Palmitoylcarnitine; 2-trans-Dodecenoyl-CoA; omega-Hydroxy fatty acid; (R)-3-Hydroxybutanoyl-CoA; alpha-Hydroxy fatty acid; (S)-3-Hydroxyhexadecanoyl-CoA; 3-Oxopalmitoyl-CoA; (S)-3-Hydroxytetradecanoyl-CoA; 3-Oxotetradecanoyl-CoA; (S)-3-Hydroxydodecanoyl-CoA; 3-Oxododecanoyl-CoA; (S)-Hydroxydecanoyl-CoA; 3-Oxodecanoyl-CoA; (S)-3-Hydroxyoctanoyl-CoA; 3-Oxooctanoyl-CoA; (S)-Hydroxyhexanoyl-CoA; 3-Oxohexanoyl-CoA; Hexanoyl-CoA; trans-Hex-2-enoyl-CoA; trans-Hexadec-2-enoyl-CoA; trans-Tetradec-2-enoyl-CoA; Decanoyl-CoA; trans-Dec-2-enoyl-CoA; trans-Oct-2-enoyl-CoA; trans,cis-Lauro-2,6-dienoyl-CoA; cis,cis-3,6-Dodecadienoyl-CoA; Long-chain acyl-[acyl-carrier protein]

[Modules complete in this genome]
* beta-Oxidation, acyl-CoA synthesis (M00086)

[Related pathways]
* Citrate cycle (TCA cycle); Fatty acid biosynthesis; Glycerolipid metabolism; Glyoxylate and dicarboxylate metabolism; Butanoate metabolism
